D-alanine biosynthesis in Flagellimonas olearia

Class: Amino-acid biosynthesis. Proteins placed by automatic annotation (unreviewed entries).

Sub-pathway: D-alanine from L-alanine
Step 1 of 1: alanine racemase (EC 5.1.1.1). Genes: DN53_10360 (A0A444VNB0)
  L-alanine = D-alanine [RHEA:20249]
